RNA polymerase in Candidatus Paracaedibacteraceae bacterium Lake Konstanz

Genome GCA_014896945.1 (Alphaproteobacteria); 6 of 16 orthologous groups present.

- RpoA, DNA-directed RNA polymerase, alpha subunit/40 kD subunit (COG0202): CPBP_00102 (QOL19350.1, 337 aa)
- RpoB, DNA-directed RNA polymerase, beta subunit/140 kD subunit (COG0085): CPBP_00071 (QOL19319.1, 1396 aa)
- RpoC, DNA-directed RNA polymerase, beta' subunit/160 kD subunit (COG0086): CPBP_00072 (QOL19320.1, 1374 aa)
- RpoD, DNA-directed RNA polymerase, sigma subunit (sigma70/sigma32) (COG0568): CPBP_00190 (QOL19438.1, 290 aa), CPBP_00739 (QOL19965.1, 635 aa)
- RpoN, DNA-directed RNA polymerase specialized sigma subunit, sigma54 homolog (COG1508): CPBP_00520 (QOL19752.1, 470 aa)
- RpoZ, DNA-directed RNA polymerase, subunit K/omega (COG1758): CPBP_00508 (QOL19741.1, 146 aa)
Not found in this genome: RpoE (COG1595), RpoE (COG3343), RpoEps (COG5503), RpoF (COG1460), FliA (COG1191), RPB5 (COG2012), RPB7 (COG1095), RPB9 (COG1594), RPB11 (COG1761), RPC10 (COG1996)
